A KEGG organism pathway
Organism: Anguilla rostrata (American eel) (Eukaryotes > Animals > Fishes > other Teleostei)
Derived from the reference map by orthology, which does not show that the pathway is active here.

## Genes
- dag1 (135238597): dystroglycan 1 [K06265]
- 135253331: transferrin receptor [K06503]
- tfr1b (135256746): transferrin receptor [K06503]
- lamp1a (135241189): lysosomal-associated membrane protein 1/2 [K06528]
- lamp2 (135251625): lysosomal-associated membrane protein 1/2 [K06528]
- 135246368: C-type lectin domain family 4 member L/M [K06563]
- 135240910: protocadherin-20-like isoform X1 [K16498]
- 135255991: protocadherin-7-like [K16498]

The pathway described above: Virion - Lassa virus and SFTS virus - Anguilla rostrata (American eel)
KEGG pathway arot03273
Class: Genetic Information Processing > Information processing in viruses
